Secondary metabolism > phenolics > flavonoid biosynthesis > chalcones
Oryza sativa Japonica Group, MapMan bin assignment (MapMan store resource 541)

Identifier: 9.2.2.2
Parent bin: Secondary metabolism > phenolics > flavonoid biosynthesis
Child terms with annotated genes: Secondary metabolism > phenolics > flavonoid biosynthesis > chalcones > chalcone synthase activity (4)

Secondary metabolism > phenolics > flavonoid biosynthesis > chalcones > chalcone synthase activity (4):
LOC4324251, LOC4342725, LOC4350636, LOC9270209
